A KEGG organism pathway
Organism: Quatrionicoccus australiensis (Prokaryotes > Bacteria > Betaproteobacteria > Quatrionicoccus)
Projected from a reference pathway through KEGG orthologs, so not all of it need apply to this organism.

Reactions
dTDP-glucose => dTDP-4-oxo-6-deoxy-D-glucose. dTDP-glucose <=> dTDP-4-oxo-6-deoxy-D-glucose + H2O (R06513, EC 4.2.1.46). Catalysed by dTDP-glucose 4,6-dehydratase: rfbB (KI612_13420), rfbB (KI612_14235), KI612_04130.
(S)-4-Hydroxymandelate => 4-Hydroxyphenylglyoxylate. (S)-4-Hydroxymandelate + Oxygen <=> 4-Hydroxyphenylglyoxylate + Hydrogen peroxide (R06633, EC 1.1.3.46). Catalysed by 4-hydroxymandelate oxidase: KI612_03440.

This pathway is Biosynthesis of vancomycin group antibiotics - Quatrionicoccus australiensis.
KEGG pathway qau01055
Class: Metabolism > Metabolism of terpenoids and polyketides
